A KEGG organism pathway
Organism: Cupriavidus metallidurans (Prokaryotes > Bacteria > Betaproteobacteria > Cupriavidus)
The steps and any description are KEGG's general ones. This genome's genes are matched to them by orthology.

## Interactions and regulation (reference wiring, genes placed by orthology)
- cheA activates cheY/Rmet_3680 [cheY], cheB1 and Rmet_4933 [cheV] by phosphorylation.
- cheB1 activates and inhibits cheD group (cheD, tar, Rmet_3683 [mcp], Rmet_3723 [mcp], Rmet_5250 [mcp], Rmet_5641 [mcp], Rmet_5935 [mcp], Rmet_3678 [tsr]) and aer by demethylation.
- aer activates the complex of cheW + cheA.
- cheD group activates the complex of cheW + cheA.
- cheY/Rmet_3680 [cheY] acts indirectly on the complex of fliN + fliM + fliG.
- The complex of fliN + fliM + fliG acts indirectly on the complex of motA + motB.
- cheD activates cheD group and aer.
- cheR activates and inhibits cheD group and aer by methylation.
- cheZ inhibits cheY/Rmet_3680 [cheY] by dephosphorylation.
- fliN inhibits cheY/Rmet_3680 [cheY] by dephosphorylation.
- Serine activates Rmet_3678 [tsr].
- Rmet_3678 [tsr] activates the complex of cheW + cheA.

## Genes
- Rmet_3683: methyl-accepting chemotaxis sensory transducer [K03406]
- Rmet_3723: methyl-accepting chemotaxis protein (MCP) [K03406]
- cheD (Rmet_4185): methyl-accepting chemotaxis sensory transducer [K03406]
- cheD (Rmet_4195): methyl-accepting chemotaxis sensory transducer [K03406]
- Rmet_5250: methyl-accepting chemotaxis protein, sensory transducer [K03406]
- tar (Rmet_5306): methyl-accepting chemotaxis sensory transducer [K03406]
- tar (Rmet_5612): Methyl-accepting chemotaxis protein II (MCP-II) (Aspartate chemoreceptor protein) [K03406]
- Rmet_5641: methyl-accepting chemotaxis sensory transducer [K03406]
- Rmet_5935: methyl-accepting chemotaxis sensory transducer [K03406]
- Rmet_3678: methyl-accepting chemotaxis sensory transducer [K05874]
- aer (Rmet_3682): methyl-accepting chemotaxis sensory transducer with Pas/Pac sensor [K03776]
- cheA (Rmet_3689): CheA signal transduction histidine kinase [K03407; EC 2.7.13.3]
- cheW (Rmet_3681): purine-binding chemotaxis protein [K03408]
- cheW (Rmet_3690): CheW protein [K03408]
- Rmet_3680: response regulator receiver domain protein (CheY-like) [K03413]
- cheY (Rmet_3694): response regulator receiver domain protein [K03413]
- cheZ (Rmet_3695): Chemotaxis phosphatase, CheZ [K03414]
- cheB1 (Rmet_3693): Chemotaxis response regulator protein-glutamate methylesterase 1 [K03412; EC 3.1.1.61, 3.5.1.44]
- Rmet_4933: putative response regulator receiver (CheY-like) involved in chemotaxis [K03415]
- cheD (Rmet_3692): Probable chemoreceptor glutamine deamidase cheD [K03411; EC 3.5.1.44]
- cheR (Rmet_3691): chemotaxis regulator, protein-glutamate methyltransferase [K00575; EC 2.1.1.80]
- fliG (Rmet_5262): flagellar motor switching and energizing component, protein G [K02410]
- fliM (Rmet_5298): flagellar motor switch protein FliM [K02416]
- fliN (Rmet_5299): Flagellar motor switch FliN [K02417]
- motA (Rmet_3687): chemotaxis MotA protein, proton conductor component of flagella motor [K02556]
- motB (Rmet_3688): OmpA/MotB, protein that enables flagellar motor rotation [K02557]

Name of this pathway: Bacterial chemotaxis - Cupriavidus metallidurans
KEGG pathway rme02030
Class: Cellular Processes > Cell motility

Chemotaxis is the process by which cells sense chemical gradients in their environment and then move towards more favorable conditions. In chemotaxis, events at the receptors control autophosphorylation of the CheA histidine kinase, and the phosphohistidine is the substrate for the response regulator CheY, which catalyzes the transfer of the phosphoryl group to a conserved aspartate. The resulting CheY-P can interact with the switch mechanism in the motor. This interaction causes a change in behavior, such as in direction or speed of rotation of flagella.
